# Pseudomonas aeruginosa CMC-115

Carbohydrate-active enzymes of this genome, by CAZy family (locus or protein name [GenBank protein]).
Taxonomy ID: 287
Lineage: cellular organisms; Bacteria; Pseudomonadati; Pseudomonadota; Gammaproteobacteria; Pseudomonadales; Pseudomonadaceae; Pseudomonas; group; Pseudomonas aeruginosa
Glycoside Hydrolases (GH) in 33 proteins; GlycosylTransferases (GT) in 44 proteins; Polysaccharide Lyases (PL) in 4 proteins; Carbohydrate Esterases (CE) in 4 proteins; Auxiliary Activitys (AA) in 2 proteins; Carbohydrate-Binding Modules (CBM) in 16 proteins

GH3 (2): GO602_09050 (BglX) [QIZ25826.1]; GO602_15840 (NagZ) [QIZ27113.1]
GH13 (3): GO602_11200 [QIZ26234.1]; GO602_11205 (TreS) [QIZ26235.1]; GO602_11255 [QIZ26245.1]
GH17+GT2 (1): GO602_06415 [QIZ25321.1]
GH18+CBM12 (1): GO602_12045 [QIZ26392.1]
GH19 (3): GO602_20195 [QIZ27946.1]; GO602_22095 [QIZ28308.1]; GO602_03170 [QIZ24721.1]
GH23 (3): GO602_15915 [QIZ27128.1]; GO602_15145 [QIZ26981.1]; GO602_19715 (MltF) [QIZ27853.1]
GH23+CBM50+CBM50+CBM50 (1): GO602_09515 [QIZ25910.1]
GH39 (1): GO602_11740 [QIZ26333.1]
GH50 (1): GO602_05810 [QIZ25205.1]
GH73 (1): GO602_06010 (FlgJ) [QIZ25245.1]
GH77 (1): GO602_11260 (MalQ) [QIZ26246.1]
GH102 (1): GO602_06660 [QIZ25369.1]
GH103 (4): GO602_06455 [QIZ25329.1]; GO602_23815 (MltB) [QIZ28631.1]; GO602_21190 [QIZ28137.1]; GO602_21230 (MltB) [QIZ28145.1]
GH166+CE21 (1): GO602_16140 [QIZ27172.1]
GH186 (1): GO602_27090 (MdoG) [QIZ29250.1]
GHnc (5): GO602_03865 [QIZ24852.1]; GO602_14730 [QIZ26902.1]; GO602_11705 [QIZ26326.1]; GO602_15625 (MltG) [QIZ27072.1]; GO602_21225 [QIZ28144.1]
GT1 (1): GO602_18295 [QIZ27573.1]
GT2 (10): GO602_11720 [QIZ26329.1]; GO602_03565 [QIZ24793.1]; GO602_05695 [QIZ25185.1]; GO602_18570 (ArnC) [QIZ27628.1]; GO602_06040 [QIZ25251.1]; GO602_18510 [QIZ27616.1]; GO602_16595 [QIZ29824.1]; GO602_27085 (MdoH) [QIZ29249.1]; GO602_26710 [QIZ29175.1]; GO602_25810 [QIZ29001.1]
GT4 (16): GO602_11745 [QIZ26334.1]; GO602_11750 [QIZ26335.1]; GO602_16115 [QIZ27167.1]; GO602_16575 [QIZ27244.1]; GO602_04795 [QIZ25022.1]; GO602_11735 [QIZ26332.1]; GO602_16925 [QIZ27311.1]; GO602_16590 [QIZ27247.1]; GO602_23130 [QIZ28499.1]; GO602_29035 [QIZ29616.1]; GO602_26730 [QIZ29179.1]; GO602_29030 [QIZ29615.1]; GO602_29075 [QIZ29624.1]; GO602_29070 [QIZ29623.1]; GO602_26760 [QIZ29185.1]; GO602_29025 [QIZ29614.1]
GT5 (1): GO602_11270 (GlgA) [QIZ29797.1]
GT9 (2): GO602_26770 (WaaF) [QIZ29187.1]; GO602_26765 (WaaC) [QIZ29186.1]
GT19 (1): GO602_19030 (LpxB) [QIZ27717.1]
GT28 (1): GO602_23650 (MurG) [QIZ28600.1]
GT30 (1): GO602_26650 [QIZ29163.1]
GT35 (1): GO602_11160 (GlgP) [QIZ26226.1]
GT51 (3): GO602_01960 (MtgA) [QIZ24483.1]; GO602_25200 (MrcB) [QIZ28886.1]; GO602_26925 [QIZ29217.1]
GT83 (1): GO602_18585 (ArnT) [QIZ27631.1]
GT104 (1): GO602_15075 (EarP) [QIZ26968.1]
GT119 (2): GO602_23655 (FtsW) [QIZ28601.1]; GO602_21235 (RodA) [QIZ29846.1]
GT121 (1): GO602_26705 [QIZ29174.1]
GT126 (1): GO602_16600 [QIZ27248.1]
PL5 (1): GO602_18540 [QIZ27622.1]
PL7 (2): GO602_09340 [QIZ25881.1]; GO602_06435 [QIZ25325.1]
PLnc (1): GO602_16580 [QIZ27245.1]
CE4 (1): GO602_08145 (PuuE) [QIZ25652.1]
CE9 (1): GO602_19680 (NagA) [QIZ27846.1]
CE11 (1): GO602_23620 [QIZ28594.1]
AA10+CBM73 (2): GO602_19395 (GbpA) [QIZ27790.1]; GO602_04845 (CbpD) [QIZ25032.1]
CBM32+CBM5+CBM5 (1): GO602_07215 [QIZ25474.1]
CBM48+GH13 (3): GO602_11210 (GlgB) [QIZ26236.1]; GO602_11245 (GlgX) [QIZ26243.1]; GO602_11265 (TreZ) [QIZ29796.1]
CBM50 (5): GO602_00100 [QIZ24128.1]; GO602_18930 [QIZ27698.1]; GO602_26315 [QIZ29100.1]; GO602_26440 [QIZ29122.1]; GO602_27635 (LysM) [QIZ29354.1]
CBMnc+CBM22 (1): GO602_14675 [QIZ26891.1]